L-tryptophan biosynthesis in Nocardioides albus

Class: Amino-acid biosynthesis. Proteins placed by automatic annotation (unreviewed entries).

Sub-pathway: L-tryptophan from chorismate
Step 2 of 5: anthranilate phosphoribosyltransferase (EC 2.4.2.18). Genes: trpD (FHS12_002380, A0A7W5A4P8)
  N-(5-phospho-beta-D-ribosyl)anthranilate + diphosphate = 5-phospho-alpha-D-ribose 1-diphosphate + anthranilate [RHEA:11768]
Step 4 of 5: indole-3-glycerol-phosphate synthase (EC 4.1.1.48). Genes: trpC (FHS12_002281, A0A7W5F8M0)
  1-(2-carboxyphenylamino)-1-deoxy-D-ribulose 5-phosphate + H(+) = (1S,2R)-1-C-(indol-3-yl)glycerol 3-phosphate + CO2 + H2O [RHEA:23476]
Step 5 of 5: tryptophan synthase (EC 4.2.1.20). Genes: trpB (FHS12_002280, A0A7W5F8J9), trpA (FHS12_002279, A0A7W5F8N8)
  (1S,2R)-1-C-(indol-3-yl)glycerol 3-phosphate + L-serine = D-glyceraldehyde 3-phosphate + L-tryptophan + H2O [RHEA:10532]
